Vesicle trafficking > endocytic trafficking > ESCRT-mediated sorting > ESCRT-II complex
Populus trichocarpa, MapMan bin assignment (PLAZA 5.0)

Identifier: 22.4.1.2
Parent bin: Vesicle trafficking > endocytic trafficking > ESCRT-mediated sorting
Child terms with annotated genes: Vesicle trafficking > endocytic trafficking > ESCRT-mediated sorting > ESCRT-II complex > component VPS22 (1); Vesicle trafficking > endocytic trafficking > ESCRT-mediated sorting > ESCRT-II complex > component VPS25 (1); Vesicle trafficking > endocytic trafficking > ESCRT-mediated sorting > ESCRT-II complex > component VPS36 (1)

Vesicle trafficking > endocytic trafficking > ESCRT-mediated sorting > ESCRT-II complex > component VPS22 (1):
LOC18095958

Vesicle trafficking > endocytic trafficking > ESCRT-mediated sorting > ESCRT-II complex > component VPS25 (1):
LOC18094111

Vesicle trafficking > endocytic trafficking > ESCRT-mediated sorting > ESCRT-II complex > component VPS36 (1):
- LOC7491585 (vacuolar protein sorting-associated protein 36)
